EMBL GEMs Borrelia hermsii HS1, a genome-scale metabolic model of Borrelia hermsii HS1: subsystems with one or two reactions
The model file names no subsystems; reactions are grouped by the subsystem or pathway that their identifiers have in BiGG, VMH, KEGG or MetaCyc, so a group may be only a fragment of its pathway.

Aromatic Compounds Degradation, B Ketoadipate pathway
- Succinyl-CoA + 3-Oxoadipate => 3-Oxoadipyl-CoA + Succinate in the cytosol. 3-oxoadipate CoA-transferase (EC 2.8.3.6), no gene assigned.

Benzoate degradation
- CoA + 3-Oxoadipyl-CoA => Acetyl-CoA + Succinyl-CoA in the cytosol. 3-oxoadipyl-CoA thiolase (EC 2.3.1.174), encoded by WP_012421887.1.

Transport, Outer Membrane
- 3-Oxoadipate [extracellular space] <=> 3-Oxoadipate [periplasm]. 3OXOADPt LPAREN ex RPAREN, no gene assigned.

Aminosugars metabolism
- N-Acetyl-D-glucosamine 6-phosphate <=> N-Acetyl-D-glucosamine 1-phosphate in the cytosol. Phosphoacetylglucosamine mutase (EC 5.4.2.3), no gene assigned.

Pyruvate Met
- Acetyl phosphate + H2O => Acetate + H+ + Phosphate in the cytosol. Acylphosphatase (2) (EC 3.6.1.7), encoded by K9R62_RS10620 [WP_062705991_1].

Nucleotides and nucleic acids
- ATP + Deoxycytidine => ADP + DCMP + H+ in the cytosol. Deoxycytidine kinase (EC 2.7.1.145, 2.7.1.213, 2.7.1.74), encoded by WP_012422011.1.

Nucleotide Metabolism
- AMP + Inorganic triphosphate <=> ADP + Diphosphate in the cytosol. Adenylate kinase (Inorganic triphosphate) (EC 2.7.4.3), encoded by K9R62_RS07245 [WP_012422181_1].
- ATP + Ammonium + UTP => ADP + CTP + 2 H+ + Phosphate in the cytosol. CTP synthase  NH3 (EC 6.3.4.2), encoded by WP_043924462.1.

IMP Biosynthesis
- 5-amino-1-(5-phospho-D-ribosyl)imidazole + CO2 <=> 5-amino-1-(5-phospho-D-ribosyl)imidazole-4-carboxylate + H+ in the cytosol. Phosphoribosylaminoimidazole carboxylase (EC 4.1.1.21), no gene assigned.

Alanine and Aspartate Metabolism
- L-Alanine <=> D-Alanine in the cytosol. Alanine racemase (EC 5.1.1.1), encoded by alr [WP_012421934_1].
- L-Aspartate + ATP + L-Glutamine + H2O => AMP + L-Asparagine + L-Glutamate + H+ + Diphosphate in the cytosol. Asparagine synthase (glutamine-hydrolysing) (EC 6.3.5.4), no gene assigned.

Stickland Reaction
- 2-Oxoglutarate + D-Alanine <=> D-Glutamate + Pyruvate in the cytosol. D-alanine transaminase (EC 2.6.1.21), no gene assigned.

Arginine and proline metabolism
- H2O + L-Prolinylglycine => Glycine + L-Proline in the cytosol. Aminopeptidase (pro-gly), encoded by WP_012422363.1.
- Carbamoyl phosphate + Ornithine <=> L-Citrulline + H+ + Phosphate in the cytosol. Ornithine carbamoyltransferase (EC 2.1.3.3), encoded by argF [WP_012422589_1].

ARG transport
- Ornithine [cytosol] + L-Arginine [extracellular space] <=> L-Arginine [cytosol] + Ornithine [extracellular space]. Arginine/ornithine antiporter, no gene assigned.

Aromatic Compound degradation
- ATP + CoA + 4 H+ + Benzoate => AMP + Diphosphate + Benzoyl-CoA in the cytosol. Benzoate CoA ligase (EC 6.2.1.25), no gene assigned.
- CoA + 4 H+ + O-Succinylbenzoyl-CoA <=> Succinyl-CoA + Benzoyl-CoA in the cytosol. Benzoylsuccinyl-CoA thiolase, no gene assigned.

Starch and sucrose metabolism
- ATP + H2O + Cellobiose => ADP + D-Glucose 6-phosphate + D-Glucose + H+ in the cytosol. Beta-glucoside kinase, encoded by K9R62_RS09445 [WP_043924505_1].
- H2O + Maltose => 2 D-Glucose in the cytosol. Alpha glucosidase (EC 3.2.1.20), encoded by WP_012421940.1.

Nitrogen metabolism
- ATP + CO2 + Ammonium <=> ADP + Carbamoyl phosphate + 2 H+ in the cytosol. Carbamate kinase (EC 2.7.2.2), encoded by arcC [WP_012422591_1].

Cellulose Metabolism
- Phosphate + Cellobiose <=> D-Glucose 1-phosphate + D-Glucose in the cytosol. Cellobiose phosphorylase (EC 2.4.1.20), no gene assigned.

Secondary transporters
- H+ [extracellular space] + Chorismate [extracellular space] <=> Chorismate [cytosol] + H+ [cytosol]. Chorismate transport inout via proton symport, no gene assigned.

Purine metabolism
- ATP + Deoxyadenosine => ADP + DAMP + H+ in the cytosol. Deoxyadenosine kinase (EC 2.7.1.76), encoded by WP_012422011.1.
- ATP + IDP => ADP + ITP in the cytosol. Nucleoside diphosphate kinase  ATPIDP (EC 2.7.4.6), encoded by K9R62_RS07535 [WP_012422228_1].

Other Amino Acid Metabolism
- D-Alanine + H2O + O2 => Hydrogen peroxide + Ammonium + Pyruvate in the cytosol. D amino acid oxidase (EC 1.4.3.3), encoded by WP_012422504.1.

Polyprenyl Metabolism
- Farnesyl diphosphate + 7 Isopentenyl diphosphate => 7 Diphosphate + All trans Decaprenyl diphosphate in the cytosol. Decaprenyl synthase (EC 2.5.1.91), no gene assigned.
- Isopentenyl diphosphate + All trans Decaprenyl diphosphate => Diphosphate + Undecaprenyl diphosphate in the cytosol. Undecaprenyl-diphosphate synthase, encoded by uppS [WP_012421898_1].

Fatty acid activation
- ATP + CoA + Hexadecanoate (n-C16:0) => AMP + Palmitoyl-CoA (n-C16:0CoA) + Diphosphate in the cytosol. Fatty acid  CoA ligase  hexadecanoate (EC 6.2.1.3), encoded by K9R62_RS05870 [WP_012421916_1] or K9R62_RS08180 [WP_012422348_1].

Fatty Acid Metabolism
- ATP + 9 CoA + 7 FAD + 8 H2O + 8 NAD+ + Octadecenoate (n-C18:1) => 9 Acetyl-CoA + AMP + 7 FADH2 + 8 H+ + 8 NADH + Diphosphate in the cytosol. FAO10, no gene assigned.
- ATP + 8 CoA + 6 FAD + 7 H2O + Hexadecenoate (n-C16:1) + 7 NAD+ => 8 Acetyl-CoA + AMP + 6 FADH2 + 7 H+ + 7 NADH + Diphosphate in the cytosol. FAO11, no gene assigned.

Fructose and mannose metabolism
- D-Fructose 1-phosphate <=> Dihydroxyacetone phosphate + D-Glyceraldehyde in the cytosol. D Fructose 1 phosphate D glyceraldehyde 3 phosphate lyase (EC 4.1.2.13), no gene assigned.

Central Metabolism
- FAD + Glycerol 3-phosphate => Dihydroxyacetone phosphate + FADH2 in the cytosol. Glycerol-3-phosphate dehydrogenase (FAD) (EC 1.1.99.5), encoded by WP_012422016.1.
- CoA + Pyruvate + Ferredoxin (oxidized form 4:2) => Acetyl-CoA + CO2 + H+ + Ferredoxin (reduced form 4:2) in the cytosol. Pyruvate synthase, no gene assigned.

Galactose metabolism
- Alpha-D-Galactose 1-phosphate + H+ + UTP <=> Diphosphate + UDPgalactose in the cytosol. Galactose 1 phosphate uridylyltransferase (EC 2.7.7.64), no gene assigned.

Glycine and Serine Metabolism
- L-Serine + 5,6,7,8-Tetrahydrofolate <=> Glycine + H2O + 5,10-Methylenetetrahydrofolate in the cytosol. Glycine hydroxymethyltransferase, reversible (EC 2.1.2.1), encoded by WP_012422356.1.
- Acetyl-CoA + Glycine <=> L-2-Amino-3-oxobutanoate + CoA in the cytosol. Glycine C-acetyltransferase (EC 2.3.1.37), no gene assigned.

Glyoxylate and dicarboxylate metabolism
- Glycine + H2O + O2 => Glyoxylate + Hydrogen peroxide + Ammonium in the cytosol. Glycine oxidase (EC 1.4.3.19, 1.4.3.3), encoded by WP_012422504.1.
- Glyoxylate + H2O + O2 => H+ + Hydrogen peroxide + Oxalate in the cytosol. Glyoxylate dehydrogenase (EC 1.2.3.5), encoded by WP_012422434.1.

Glutathione metabolism
- 2 Reduced glutathione + Hydrogen peroxide => Oxidized glutathione + 2 H2O in the cytosol. Glutathione peridoxase (EC 1.11.1.9), encoded by K9R62_RS07815 [WP_012422280_1].

Amino Acid Metabolism
- LL-2,6-Diaminoheptanedioate + 2-Oxoglutarate => L-Glutamate + H+ + H2O + 2,3,4,5-Tetrahydrodipicolinate in the cytosol. LL-diaminopimelate aminotransferase (EC 2.6.1.83), no gene assigned.
- Glyceraldehyde 3-phosphate + L-Glutamine + Alpha-D-Ribose 5-phosphate => L-Glutamate + H+ + 3 H2O + Phosphate + Pyridoxal 5'-phosphate in the cytosol. Pyridoxal-5-phosphate synthase, no gene assigned.

Wood Ljungadhl Pathway
- H+ + 5,10-Methylenetetrahydrofolate + 2 NADH + Ferredoxin (oxidized form 4:2) <=> 5-Methyltetrahydrofolate + 2 NAD+ + Ferredoxin (reduced form 4:2) in the cytosol. 5,10-methylenetetrahydrofolate reductase (Ferredoxin) Electron bifurcating, no gene assigned.

Energy Metabolism
- FADH2 + 2 NAD+ + Ferredoxin (reduced form 4:2) <=> FAD + 2 NADH + Ferredoxin (oxidized form 4:2) in the cytosol. NAD:FAD oxidoreductase, no gene assigned.

NAD Metabolism
- ATP + Deamino-NAD+ + L-Glutamine + H2O => AMP + L-Glutamate + H+ + NAD+ + Diphosphate in the cytosol. Nicotinate-mononucleotide adenylyltransferase (EC 6.3.5.1), encoded by WP_012422281.1.

Nicotinate and nicotinamide metabolism
- H+ + Nicotinate + 5-Phospho-alpha-D-ribose 1-diphosphate => Nicotinate D-ribonucleotide + Diphosphate in the cytosol. NAPRTase (EC 2.4.2.11), encoded by K9R62_RS08420 [WP_012422386_1].

Biomass and maintenance functions
- ATP + H2O => ADP + H+ + Phosphate in the cytosol. Nucleoside-triphosphatase (ATP) (EC 3.6.4.9), encoded by rsgA [WP_012421877_1] or dnaK [WP_012422278_1] or WP_012422534.1.
- ATP + H2O => ADP + H+ + Phosphate in the cytosol. ATP maintenance requirement (EC 3.6.1.15, 3.6.1.3, 3.6.1.5), spontaneous (no gene).

Photorespiration/Glyoxylate Degredation
- H+ + Oxalate => CO2 + Formate in the cytosol. Oxalate decarboxylase (EC 4.1.1.2), no gene assigned.

Sulfur metabolism
- H2O + 3'-Phosphoadenylyl sulfate => 2 H+ + Adenosine 3',5'-bisphosphate + Sulfate in the cytosol. PAPSSH (EC 3.6.2.2), no gene assigned.
- 2 Reduced glutathione + Thiosulfate <=> Oxidized glutathione + Hydrogen sulfide + Sulfite in the cytosol. Thiosulfate Reductase (EC 2.8.1.3), no gene assigned.

Respiration
- ATP + Diphosphate => ADP + Inorganic triphosphate in the cytosol. Polyphosphate kinase, no gene assigned.

Histidine metabolism
- ATP + Alpha-D-Ribose 5-phosphate <=> AMP + H+ + 5-Phospho-alpha-D-ribose 1-diphosphate in the cytosol. Phosphoribosylpyrophosphate synthetase (EC 2.7.6.1), encoded by K9R62_RS07940 [WP_012422301_1].

Pentose and glucuronate interconversions
- H+ [extracellular space] + Ribitol [extracellular space] => H+ [cytosol] + Ribitol [cytosol]. Ribitol transport in via proton symporter, no gene assigned.
- NAD+ + Ribitol <=> H+ + NADH + D-Ribulose in the cytosol. Ribitol dehydrogenase (EC 1.1.1.56), no gene assigned.

Glycine, serine, alanine, and threonine metabolism
- L-Allo-threonine => Acetaldehyde + Glycine in the cytosol. L-allo-Threonine Aldolase (EC 4.1.2.5), encoded by WP_012422356.1.
- L-Threonine => Acetaldehyde + Glycine in the cytosol. Threonine aldolase (EC 4.1.2.5), encoded by WP_012422356.1.

Thiamine metabolism
- H2O + Thiamin => 4-Amino-5-hydroxymethyl-2-methylpyrimidine + 4-Methyl-5-(2-hydroxyethyl)-thiazole + H+ in the cytosol. Thiaminase (EC 3.5.99.2), no gene assigned.

Oxidative Phosphorylation
- H+ + NADPH + Oxidized thioredoxin => NADP+ + Reduced thioredoxin in the cytosol. Thioredoxin reductase (NADPH) (EC 1.8.1.9), encoded by trxA [WP_012421840_1] or trxB [WP_012422275_1] or (trxA [WP_012421840_1] and trxB [WP_012422275_1]).

UREA CYCLE
- 2 H+ + H2O + Urea => CO2 + 2 Ammonium in the cytosol. Urease (EC 3.5.1.5), no gene assigned.